MapMan bin: Multi-process regulation > phosphatidylinositol and inositol phosphate system > biosynthesis > myo-inositol-1-phosphate synthase (MIPS)
Species: Beta vulgaris
Database: MapMan bin assignment (PLAZA 5.0)
Identifier: 27.5.1.3
Parent bin: Multi-process regulation > phosphatidylinositol and inositol phosphate system > biosynthesis

Genes assigned to this bin (2):
- EL10Ac2g03316
- EL10Ac6g15072
